Organism: Rhizobium rosettiformans. Proteins placed by automatic annotation (unreviewed entries).

Member: apolipoprotein N-acyltransferase (EC 2.3.1.269). Genes: lnt (HNR26_002278, A0A7W8HQ42), lnt (HNR26_004379, A0A7W8HUA7)
  N-terminal S-1,2-diacyl-sn-glyceryl-L-cysteinyl-[lipoprotein] + a glycerophospholipid = N-acyl-S-1,2-diacyl-sn-glyceryl-L-cysteinyl-[lipoprotein] + a 2-acyl-sn-glycero-3-phospholipid + H(+) [RHEA:48228]

Pathway: lipoprotein biosynthesis (N-acyl transfer) (protein modification) in Rhizobium rosettiformans.
